# SELE
Organism: Pan troglodytes

Receptors in cell-cell communication lists:
- CD44: listed by ConnectomeDB2025; inferred from the human pair; PMID 26124272
- GLG1: listed by ConnectomeDB2025; inferred from the human pair; PMID 11404363